L-kynurenine degradation in Ascobolus immersus RN42

Class: Amino-acid degradation. Proteins placed by automatic annotation (unreviewed entries).

Sub-pathway: L-alanine and anthranilate from L-kynurenine
Step 1 of 1: kynureninase (EC 3.7.1.3). Genes: BNA5 (BJ508DRAFT_241186, A0A3N4HYK4)
  L-kynurenine + H2O = anthranilate + L-alanine + H(+) [RHEA:16813]
  3-hydroxy-L-kynurenine + H2O = 3-hydroxyanthranilate + L-alanine + H(+) [RHEA:25143]
